apigeninidin 5-O-glucoside biosynthesis

Organism: Citrus sinensis
Source: SweetorangeCyc enzyme list, placed on PMN pathways by enzyme name (computationally predicted pathway/genome database)

Identifier: PWY-7253
Pathway class: Anthocyanin Biosynthesis
Linked pathways: (2S)-naringenin -> luteolin biosynthesis
Expected taxonomic range: Viridiplantae
Expected taxonomic range: Viridiplantae
References: PMID 11402179, 15944692, 16832053, 12667486, 20458497

Summary (from the reference record of this pathway):
Anthocyanins can be divided in two groups, the common 3-hydroxyanthocyanins which bear a hydroxyl group at the 3-position of the C-ring and the rare 3-deoxyanthocyanidins which are lacking this hydroxyl group. 3-Deoxyanthocyanidins are found mostly in mosses and ferns and have been reported in higher plants especially in the New World angiosperm families Gesneriaceae and Bignoniaceae and some members of the Poaceae such as maize, sorghum and sugarcane. In the highly developed Gesneriaceae species the 3-deoxyanthocyanidins are mostly involved in providing orange-red to scarlet flower colors which have been discussed as attractants for bird pollinators. In addition, they are known to be induced as phytoalexins in response to pathogenic attacks in apple and sorghum [PMID 12667486]. The occurrence of the 3-deoxyanthocyanidins apigeninidin (this pathway) and luteolinidin has been reported from petals of Sinningia cardinalis and silk tissue of maize. Both 3-deoxyanthocyanidins are precursors to the corresponding 5-O-glucosides, i.e. apigeninidin 5-O-glucoside (this pathway) and luteolinidin 5-O-glucoside (see luteolinidin 5-O-glucoside biosynthesis) and the polymerized phlobaphenes in maize [PMID 11402179]. The first committed step of the pathway is the reduction of the respective flavanones forming flavan 4-ols. The structures of the flavan 4-ols have been questioned and a retrodihydrochalcone structure (2,4,4',6-tetrahydroxydihydrochalcone) proposed instead. However, further research is needed to address this question in more detail. Naringenin is the flavanone that starts the apigeninidin 5-O-glucoside biosynthesis. The flavanone 4-reductase catalyzing this reaction has been purified and characterized from Sinningia and maize. It could be demonstrated that the enzyme had a dual activity as it also accepted dihydroflavonols, hence acted as dihydroflavonol 4-reductase (DFR)/flavanone 4-reductase (FNR). The formation of 3-deoxyanthocyanins is influenced by the activity of the flavonoid 3-hydroxylase (F3H), an enzyme involved in the formation of 3-hydroxyanthocyanins, which also competes for the available flavanones. Is the F3H inhibited, e.g in prohexadione-calcium treated Malus [PMID 12667486] or naturally absent or suppressed in certain genotypes the flavanone 4-reductase directs the substrate flow towards the 3-deoxyanthocyanin biosynthesis as no flavan-3,4-diols are available for the dihydroflavonol 4-reductase to act on. The specific anthocyanidin synthase activity which converts the flavanones (here apiforol) to the 3-deoxyanthocyanidins, i.e. apigeninidin has been shown to be expressed in petals of Sinningia but has not yet been purified and characterized. The final step in the pathway is the formation of the 5-O-glucosides which is catalyzed by the 3-deoxyanthocyanin 5-Oglucosyltransferase. This enzyme has been identified and biochemically characterized in petals of Sinningia cardinalis and shown to be very specific for the 3-deoxyanthocyanidins luteolinidin and apigeninidin (this pathway) because it did not accept any other flavonoid substrates (flavonols, flavones, flavanones, 3-hydroxyanthocyanidins) [PMID 20458497]. It has been classified as an UGT88 enzyme, a phylogenetic clade which involves anthocyanidin 5,3-O-glycosyltransferase (see rose anthocyanin biosynthesis I (via cyanidin 5-O-β-D-glucoside)) [PMID 15944692] and chalcone 4'-O-glucosyltransferase (see aurone biosynthesis) [PMID 16832053].

Steps:
1. (2S)-naringenin + NADPH + H+ => apiforol + NADP+ (EC 1.1.1.234; RXN-14425)
   no enzyme is linked to this step in the database
2. apiforol + 2-oxoglutarate + dioxygen => apigeninidin + succinate + CO2 + 2 H2O (EC 1.14.20.-; RXN-14426)
   no enzyme is linked to this step in the database
3. UDP-α-D-glucose + apigeninidin => apigeninidin 5-O-glucoside + UDP + H+ (EC 2.4.1.-; RXN-14427)
   enzyme: apigeninidin 5-O-glucosyltransferase, encoded by ORANGE1.1G044031M.G

Genes (1): ORANGE1.1G044031M.G
